A KEGG organism pathway
Organism: Natrinema pallidum (Prokaryotes > Archaea > Methanobacteriota > Natrinema)
Projected from a reference pathway through KEGG orthologs, so not all of it need apply to this organism.

Reaction sequence 1
Step 1: Pimeloyl-[acyl-carrier protein] => 8-Amino-7-oxononanoate. Pimeloyl-[acyl-carrier protein] + L-Alanine <=> 8-Amino-7-oxononanoate + Acyl-carrier protein + CO2 (R10124, EC 2.3.1.47). Catalysed by 8-amino-7-oxononanoate synthase: FGF80_02635.
Step 2: New starting compound: Pimeloyl-CoA => 8-Amino-7-oxononanoate. Pimeloyl-CoA + L-Alanine <=> 8-Amino-7-oxononanoate + CoA + CO2 (R03210, EC 2.3.1.47). Catalysed by 8-amino-7-oxononanoate synthase: FGF80_02635.
Step 3: 8-Amino-7-oxononanoate => 8-Amino-7-(carboxyamino)nonanoate. 8-Amino-7-oxononanoate + Protein lysine + CO2 <=> 8-Amino-7-(carboxyamino)nonanoate + [Protein]-(S)-2-amino-6-oxohexanoate (R12935, EC 2.6.1.121). Catalysed by 8-amino-7-oxononanoate carboxylating dehydrogenase: FGF80_02630.
Step 4: 8-Amino-7-(carboxyamino)nonanoate => Dethiobiotin. 8-Amino-7-(carboxyamino)nonanoate + ATP <=> Dethiobiotin + ADP + Orthophosphate (R12934, EC 6.3.3.3). Catalysed by dethiobiotin synthetase: bioD (FGF80_02640).
Step 5: Dethiobiotin => Biotin. Dethiobiotin + Sulfur donor + 2 S-Adenosyl-L-methionine + 2 e- + 2 H+ <=> Biotin + 2 L-Methionine + 2 5'-Deoxyadenosine (R01078, EC 2.8.1.6). Catalysed by biotin synthase: bioB (FGF80_02625).

Further reactions
  3-Ketoglutaryl-[acp] methyl ester => 3-Hydroxyglutaryl-[acp] methyl ester. 3-Ketoglutaryl-[acp] methyl ester + NADPH + H+ <=> 3-Hydroxyglutaryl-[acp] methyl ester + NADP+ (R10116, EC 1.1.1.100). Catalysed by 3-oxoacyl-[acyl-carrier protein] reductase: FGF80_02230, FGF80_04785, FGF80_12140, FGF80_08935, FGF80_07390, FGF80_05300.
  3-Ketopimeloyl-[acp] methyl ester => 3-Hydroxypimeloyl-[acp] methyl ester. 3-Ketopimeloyl-[acp] methyl ester + NADPH + H+ <=> 3-Hydroxypimeloyl-[acp] methyl ester + NADP+ (R10120, EC 1.1.1.100). Catalysed by 3-oxoacyl-[acyl-carrier protein] reductase: FGF80_02230, FGF80_04785, FGF80_12140, FGF80_08935, FGF80_07390, FGF80_05300.
  7,8-Diaminononanoate => Dethiobiotin. ATP + 7,8-Diaminononanoate + CO2 <=> ADP + Orthophosphate + Dethiobiotin (R03182, EC 6.3.3.3). Catalysed by dethiobiotin synthetase: bioD.
  Biotin => Biotinyl-5'-AMP. ATP + Biotin <=> Diphosphate + Biotinyl-5'-AMP (R01074, EC 6.3.4.15). Catalysed by BirA family transcriptional regulator, biotin operon repressor / biotin---[acetyl-CoA-carboxylase] ligase: FGF80_05930.
  Biotinyl-5'-AMP => Holo-[carboxylase]. Biotinyl-5'-AMP + Apo-[carboxylase] <=> AMP + Holo-[carboxylase] (R05145, EC 6.3.4.15). Catalysed by BirA family transcriptional regulator, biotin operon repressor / biotin---[acetyl-CoA-carboxylase] ligase: FGF80_05930.

This pathway is Biotin metabolism - Natrinema pallidum.
KEGG pathway npl00780
Class: Metabolism > Metabolism of cofactors and vitamins

Modules complete in this genome
  Biotin biosynthesis, BioU pathway, pimeloyl-ACP/CoA => biotin (M00950)
